Pathway: Biosynthesis of various siderophores - Plantactinospora sp. BB1
KEGG pathway plat00975
Organism: Plantactinospora sp. BB1 (Prokaryotes > Bacteria > Actinomycetota > Plantactinospora)
Derived from the reference map by orthology, which does not show that the pathway is active here.
Class: Metabolism > Biosynthesis of other secondary metabolites

Reactions
  O-Phospho-L-serine => N-[(2S)-2-Amino-2-carboxyethyl]-L-glutamate. O-Phospho-L-serine + L-Glutamate <=> N-[(2S)-2-Amino-2-carboxyethyl]-L-glutamate + Orthophosphate (R11705, EC 2.5.1.140). Catalysed by N-(2-amino-2-carboxyethyl)-L-glutamate synthase: C6W10_00795, C6W10_05935.
  Links L-Aspartate 4-semialdehyde and L-2,4-Diaminobutanoate. L-Glutamate + L-Aspartate 4-semialdehyde <=> 2-Oxoglutarate + L-2,4-Diaminobutanoate (R06977, EC 2.6.1.76). Catalysed by diaminobutyrate-2-oxoglutarate transaminase: ectB (C6W10_19725), ectB (C6W10_19915), C6W10_35915.
